A KEGG organism pathway
Organism: Strix uralensis (Ural owl) (Eukaryotes > Animals > Birds > Strigiformes)
Genes are placed on KEGG's reference pathway by orthology. The organism may not use every step.
Only part of this genome's gene assignments is listed here.

[Reaction sequence 1]
(1) Acyl-CoA + Acetyl-CoA => 3-Oxoacyl-CoA. Acyl-CoA + Acetyl-CoA <=> CoA + 3-Oxoacyl-CoA (R00391, EC 2.3.1.16). Catalysed by acetyl-CoA acyltransferase 2: ACAA2 (141937696); acetyl-CoA acyltransferase: HADHB (141940403).
(2) 3-Oxoacyl-CoA <=> (3S)-3-Hydroxyacyl-CoA. (3S)-3-Hydroxyacyl-CoA + NAD+ <=> 3-Oxoacyl-CoA + NADH + H+ (R01778, EC 1.1.1.211, 1.1.1.35). Catalysed by 3-hydroxyacyl-CoA dehydrogenase: HADH (141942846); enoyl-CoA hydratase / long-chain 3-hydroxyacyl-CoA dehydrogenase: HADHA (141940402).
(3) (3S)-3-Hydroxyacyl-CoA <=> trans-2,3-Dehydroacyl-CoA. (3S)-3-Hydroxyacyl-CoA <=> trans-2,3-Dehydroacyl-CoA + H2O (R02685, EC 4.2.1.17). Catalysed by enoyl-CoA hydratase: ECHS1 (141945696); enoyl-CoA hydratase / long-chain 3-hydroxyacyl-CoA dehydrogenase: HADHA.
(4) trans-2,3-Dehydroacyl-CoA => Acyl-CoA. Acyl-CoA + NADP+ <=> trans-2,3-Dehydroacyl-CoA + NADPH + H+ (R07162, EC 1.3.1.38). Catalysed by mitochondrial enoyl-[acyl-carrier protein] reductase / trans-2-enoyl-CoA reductase: MECR (141954688).
(5) From the substrate of step 1: Butanoyl-CoA + Acetyl-CoA => 3-Oxohexanoyl-CoA. Acetyl-CoA + Butanoyl-CoA <=> CoA + 3-Oxohexanoyl-CoA (R01177, EC 2.3.1.16). Catalysed by acetyl-CoA acyltransferase 2: ACAA2; acetyl-CoA acyltransferase: HADHB.
(6) 3-Oxohexanoyl-CoA <=> (S)-Hydroxyhexanoyl-CoA. (S)-Hydroxyhexanoyl-CoA + NAD+ <=> 3-Oxohexanoyl-CoA + NADH + H+ (R04748, EC 1.1.1.211, 1.1.1.35). Catalysed by 3-hydroxyacyl-CoA dehydrogenase: HADH; enoyl-CoA hydratase / long-chain 3-hydroxyacyl-CoA dehydrogenase: HADHA.
(7) (S)-Hydroxyhexanoyl-CoA <=> trans-Hex-2-enoyl-CoA. (S)-Hydroxyhexanoyl-CoA <=> trans-Hex-2-enoyl-CoA + H2O (R04749, EC 4.2.1.17). Catalysed by enoyl-CoA hydratase: ECHS1; enoyl-CoA hydratase / long-chain 3-hydroxyacyl-CoA dehydrogenase: HADHA.
(8) trans-Hex-2-enoyl-CoA => Hexanoyl-CoA. trans-Hex-2-enoyl-CoA + NADPH + H+ <=> Hexanoyl-CoA + NADP+ (R06985, EC 1.3.1.38). Catalysed by mitochondrial enoyl-[acyl-carrier protein] reductase / trans-2-enoyl-CoA reductase: MECR.
(9) Hexanoyl-CoA + Acetyl-CoA => 3-Oxooctanoyl-CoA. Hexanoyl-CoA + Acetyl-CoA <=> CoA + 3-Oxooctanoyl-CoA (R04747, EC 2.3.1.16). Catalysed by acetyl-CoA acyltransferase 2: ACAA2; acetyl-CoA acyltransferase: HADHB.
(10) 3-Oxooctanoyl-CoA <=> (S)-3-Hydroxyoctanoyl-CoA. (S)-3-Hydroxyoctanoyl-CoA + NAD+ <=> 3-Oxooctanoyl-CoA + NADH + H+ (R04745, EC 1.1.1.211, 1.1.1.35). Catalysed by 3-hydroxyacyl-CoA dehydrogenase: HADH; enoyl-CoA hydratase / long-chain 3-hydroxyacyl-CoA dehydrogenase: HADHA.
(11) (S)-3-Hydroxyoctanoyl-CoA <=> trans-Oct-2-enoyl-CoA. (S)-3-Hydroxyoctanoyl-CoA <=> trans-Oct-2-enoyl-CoA + H2O (R04746, EC 4.2.1.17). Catalysed by enoyl-CoA hydratase: ECHS1; enoyl-CoA hydratase / long-chain 3-hydroxyacyl-CoA dehydrogenase: HADHA.
(12) trans-Oct-2-enoyl-CoA => Octanoyl-CoA. Octanoyl-CoA + NADP+ <=> trans-Oct-2-enoyl-CoA + NADPH + H+ (R03776, EC 1.3.1.38). Catalysed by mitochondrial enoyl-[acyl-carrier protein] reductase / trans-2-enoyl-CoA reductase: MECR.
(13) Octanoyl-CoA + Acetyl-CoA => 3-Oxodecanoyl-CoA. Octanoyl-CoA + Acetyl-CoA <=> CoA + 3-Oxodecanoyl-CoA (R03778, EC 2.3.1.16). Catalysed by acetyl-CoA acyltransferase 2: ACAA2; acetyl-CoA acyltransferase: HADHB.
(14) 3-Oxodecanoyl-CoA <=> (S)-Hydroxydecanoyl-CoA. (S)-Hydroxydecanoyl-CoA + NAD+ <=> 3-Oxodecanoyl-CoA + NADH + H+ (R04743, EC 1.1.1.211, 1.1.1.35). Catalysed by 3-hydroxyacyl-CoA dehydrogenase: HADH; enoyl-CoA hydratase / long-chain 3-hydroxyacyl-CoA dehydrogenase: HADHA.
(15) (S)-Hydroxydecanoyl-CoA <=> trans-Dec-2-enoyl-CoA. (S)-Hydroxydecanoyl-CoA <=> trans-Dec-2-enoyl-CoA + H2O (R04744, EC 4.2.1.17). Catalysed by enoyl-CoA hydratase: ECHS1; enoyl-CoA hydratase / long-chain 3-hydroxyacyl-CoA dehydrogenase: HADHA.
(16) trans-Dec-2-enoyl-CoA => Decanoyl-CoA. Decanoyl-CoA + NADP+ <=> trans-Dec-2-enoyl-CoA + NADPH + H+ (R04753, EC 1.3.1.38). Catalysed by mitochondrial enoyl-[acyl-carrier protein] reductase / trans-2-enoyl-CoA reductase: MECR.
(17) Decanoyl-CoA + Acetyl-CoA => 3-Oxododecanoyl-CoA. Decanoyl-CoA + Acetyl-CoA <=> CoA + 3-Oxododecanoyl-CoA (R04742, EC 2.3.1.16). Catalysed by acetyl-CoA acyltransferase 2: ACAA2; acetyl-CoA acyltransferase: HADHB.
(18) 3-Oxododecanoyl-CoA <=> (S)-3-Hydroxydodecanoyl-CoA. (S)-3-Hydroxydodecanoyl-CoA + NAD+ <=> 3-Oxododecanoyl-CoA + NADH + H+ (R04741, EC 1.1.1.211, 1.1.1.35). Catalysed by 3-hydroxyacyl-CoA dehydrogenase: HADH; enoyl-CoA hydratase / long-chain 3-hydroxyacyl-CoA dehydrogenase: HADHA.
(19) (S)-3-Hydroxydodecanoyl-CoA <=> 2-trans-Dodecenoyl-CoA. (S)-3-Hydroxydodecanoyl-CoA <=> 2-trans-Dodecenoyl-CoA + H2O (R04170, EC 4.2.1.17). Catalysed by enoyl-CoA hydratase: ECHS1; enoyl-CoA hydratase / long-chain 3-hydroxyacyl-CoA dehydrogenase: HADHA.
(20) 2-trans-Dodecenoyl-CoA => Lauroyl-CoA. Lauroyl-CoA + NADP+ <=> 2-trans-Dodecenoyl-CoA + NADPH + H+ (R03856, EC 1.3.1.38). Catalysed by mitochondrial enoyl-[acyl-carrier protein] reductase / trans-2-enoyl-CoA reductase: MECR.
(21) Lauroyl-CoA + Acetyl-CoA => 3-Oxotetradecanoyl-CoA. Lauroyl-CoA + Acetyl-CoA <=> CoA + 3-Oxotetradecanoyl-CoA (R03858, EC 2.3.1.16). Catalysed by acetyl-CoA acyltransferase 2: ACAA2; acetyl-CoA acyltransferase: HADHB.
(22) 3-Oxotetradecanoyl-CoA <=> (S)-3-Hydroxytetradecanoyl-CoA. (S)-3-Hydroxytetradecanoyl-CoA + NAD+ <=> 3-Oxotetradecanoyl-CoA + NADH (R04739, EC 1.1.1.211, 1.1.1.35). Catalysed by 3-hydroxyacyl-CoA dehydrogenase: HADH; enoyl-CoA hydratase / long-chain 3-hydroxyacyl-CoA dehydrogenase: HADHA.
(23) (S)-3-Hydroxytetradecanoyl-CoA <=> trans-Tetradec-2-enoyl-CoA. (S)-3-Hydroxytetradecanoyl-CoA <=> trans-Tetradec-2-enoyl-CoA + H2O (R04740, EC 4.2.1.17). Catalysed by enoyl-CoA hydratase: ECHS1; enoyl-CoA hydratase / long-chain 3-hydroxyacyl-CoA dehydrogenase: HADHA.
(24) trans-Tetradec-2-enoyl-CoA => Tetradecanoyl-CoA. Tetradecanoyl-CoA + NADP+ <=> trans-Tetradec-2-enoyl-CoA + NADPH + H+ (R03989, EC 1.3.1.38). Catalysed by mitochondrial enoyl-[acyl-carrier protein] reductase / trans-2-enoyl-CoA reductase: MECR.
(25) Tetradecanoyl-CoA + Acetyl-CoA => 3-Oxopalmitoyl-CoA. Tetradecanoyl-CoA + Acetyl-CoA <=> CoA + 3-Oxopalmitoyl-CoA (R03991, EC 2.3.1.16). Catalysed by acetyl-CoA acyltransferase 2: ACAA2; acetyl-CoA acyltransferase: HADHB.
(26) 3-Oxopalmitoyl-CoA <=> (S)-3-Hydroxyhexadecanoyl-CoA. (S)-3-Hydroxyhexadecanoyl-CoA + NAD+ <=> 3-Oxopalmitoyl-CoA + NADH + H+ (R04737, EC 1.1.1.211, 1.1.1.35). Catalysed by 3-hydroxyacyl-CoA dehydrogenase: HADH; enoyl-CoA hydratase / long-chain 3-hydroxyacyl-CoA dehydrogenase: HADHA.
(27) (S)-3-Hydroxyhexadecanoyl-CoA <=> trans-Hexadec-2-enoyl-CoA. (S)-3-Hydroxyhexadecanoyl-CoA <=> trans-Hexadec-2-enoyl-CoA + H2O (R04738, EC 4.2.1.17). Catalysed by enoyl-CoA hydratase: ECHS1; enoyl-CoA hydratase / long-chain 3-hydroxyacyl-CoA dehydrogenase: HADHA.
(28) trans-Hexadec-2-enoyl-CoA => Palmitoyl-CoA. Palmitoyl-CoA + NADP+ <=> trans-Hexadec-2-enoyl-CoA + NADPH + H+ (R01278, EC 1.3.1.38). Catalysed by mitochondrial enoyl-[acyl-carrier protein] reductase / trans-2-enoyl-CoA reductase: MECR.

[Further reactions]
  Palmitoyl-CoA => Hexadecanoic acid. Palmitoyl-CoA + H2O <=> CoA + Hexadecanoic acid (R01274, EC 3.1.2.2, 3.1.2.22). Catalysed by palmitoyl-protein thioesterase: PPT1 (141954799); acyl-coenzyme A thioesterase 7: ACOT7 (141953951).
  Malonyl-CoA + Very-long-chain acyl-CoA => Very-long-chain 3-oxoacyl-CoA. Very-long-chain acyl-CoA + Malonyl-CoA <=> Very-long-chain 3-oxoacyl-CoA + CO2 + CoA (R10825, EC 2.3.1.199). Catalysed by elongation of very long chain fatty acids protein 6: ELOVL6 (141942861); elongation of very long chain fatty acids protein 5: ELOVL5 (141940597); elongation of very long chain fatty acids protein 4: ELOVL4 (141940665); elongation of very long chain fatty acids protein 7: ELOVL7 (141938102).
  Very-long-chain (3R)-3-hydroxyacyl-CoA => Very-long-chain trans-2,3-dehydroacyl-CoA. Very-long-chain (3R)-3-hydroxyacyl-CoA <=> Very-long-chain trans-2,3-dehydroacyl-CoA + H2O (R10827, EC 4.2.1.134). Catalysed by very-long-chain (3R)-3-hydroxyacyl-CoA dehydratase: HACD4 (141938351), HACD2 (141945437), HACD3 (141948503).
  Very-long-chain trans-2,3-dehydroacyl-CoA => Long-chain acyl-CoA. Very-long-chain acyl-CoA + NADP+ <=> Very-long-chain trans-2,3-dehydroacyl-CoA + NADPH + H+ (R10828, EC 1.3.1.93). Catalysed by very-long-chain enoyl-CoA reductase: TECR (141937268), 141946554.
  Long-chain acyl-CoA => Long-chain fatty acid. Long-chain acyl-CoA + H2O <=> Long-chain fatty acid + CoA (R09450, EC 3.1.2.2). Catalysed by acyl-coenzyme A thioesterase 7: ACOT7; acyl-coenzyme A thioesterase MBLAC2: MBLAC2 (141938004).

The pathway described above: Fatty acid elongation - Strix uralensis (Ural owl)
KEGG pathway sura00062
Class: Metabolism > Lipid metabolism

[Modules complete in this genome]
  Fatty acid elongation in mitochondria (M00085)
